Gut microbiome atlas model msp_1840: Purine metabolism
Organism: unclassified Clostridiales Family XIII. Incertae Sedis (metagenomic species pangenome msp_1840)
59 reactions.
The model file names no subsystems; reactions are grouped by the subsystem or pathway that their identifiers have in BiGG, VMH, KEGG or MetaCyc, so a group may be only a fragment of its pathway.

1. ATP phosphohydrolase (protein-secreting) (rxn00062), EC 3.6.1.3, 3.6.1.5, 3.6.1.8, 3.6.1.15, 3.6.3.1, 3.6.3.2, 3.6.3.3, 3.6.3.4, 3.6.3.5, 3.6.3.6, 3.6.3.7, 3.6.3.8, 3.6.3.9, 3.6.3.10, 3.6.3.11, 3.6.3.12, 3.6.3.14, 3.6.3.15, 3.6.3.16, 3.6.3.17, 3.6.3.18, 3.6.3.19, 3.6.3.20, 3.6.3.21, 3.6.3.22, 3.6.3.23, 3.6.3.24, 3.6.3.25, 3.6.3.26, 3.6.3.27, 3.6.3.28, 3.6.3.29, 3.6.3.30, 3.6.3.31, 3.6.3.32, 3.6.3.33, 3.6.3.34, 3.6.3.35, 3.6.3.36, 3.6.3.37, 3.6.3.38, 3.6.3.39, 3.6.3.40, 3.6.3.41, 3.6.3.42, 3.6.3.43, 3.6.3.44, 3.6.3.46, 3.6.3.47, 3.6.3.48, 3.6.3.49, 3.6.3.50, 3.6.3.51, 3.6.3.52, 3.6.3.53, 3.6.4.1, 3.6.4.2, 3.6.4.3, 3.6.4.4, 3.6.4.5, 3.6.4.6, 3.6.4.7, 3.6.4.8, 3.6.4.9, 3.6.4.10, 3.6.4.11, 3.6.1.-
   H2O + ATP => ADP + Phosphate + H+  (cytosol)

2. ATP pyrophosphate-lyase (cyclizing) (rxn00065), EC 4.6.1.1
   ATP => PPi + cAMP  (cytosol)

3. ATP:AMP phosphotransferase (rxn00097), EC 2.7.4.3
   ATP + AMP <=> 2 ADP  (cytosol)

4. ATP:carbamate phosphotransferase (rxn00114), EC 2.7.2.2
   ATP + CO2 + NH3 <=> ADP + H+ + Carbamoylphosphate  (cytosol)

5. Adenosine 5'-monophosphate phosphohydrolase (rxn00132), EC 3.1.3.5, 3.1.3.5
   H2O + AMP => Phosphate + H+ + Adenosine  (cytosol)

6. Adenosine ribohydrolase (rxn00927), EC 3.2.2.1, 3.2.2.7, 3.2.2.8
   H2O + Adenosine <=> D-Ribose + Adenine  (cytosol)

7. Guanosine ribohydrolase (rxn01226), EC 3.2.2.1, 3.2.2.8
   H2O + Guanosine <=> D-Ribose + Guanine  (cytosol)

8. Inosine ribohydrolase (rxn01299), EC 3.2.2.1, 3.2.2.2, 3.2.2.8
   H2O + Inosine <=> D-Ribose + HYXN  (cytosol)

9. Xanthosine ribohydrolase (rxn01545), EC 3.2.2.1, 3.2.2.8
   H2O + Xanthosine <=> D-Ribose + XAN  (cytosol)

10. XMP:pyrophosphate phosphoribosyltransferase (rxn01544), EC 2.4.2.22, 2.4.2.8
   PRPP + XAN => PPi + XMP  (cytosol)

11. IMP:NAD+ oxidoreductase (rxn00834), EC 1.1.1.205
   H2O + NAD + IMP <=> NADH + H+ + XMP  (cytosol)

12. Xanthosine-5'-phosphate:ammonia ligase (AMP-forming) (rxn00916), EC 6.3.4.1, 6.3.5.2
   ATP + NH3 + XMP <=> PPi + AMP + H+ + GMP  (cytosol)

13. ATP:(d)GMP phosphotransferase (rxn00239), EC 2.7.4.8
   ATP + GMP <=> ADP + GDP  (cytosol)

14. Guanosine 5'-monophosphate phosphohydrolase (rxn00913), EC 3.1.3.5, 3.1.3.5
   H2O + GMP => Phosphate + H+ + Guanosine  (cytosol)

15. guanosine:orthophosphate ribosyltransferase (rxn01548), EC 2.4.2.1, 2.4.2.15
   Phosphate + H+ + Guanosine <=> Guanine + Ribose 1-phosphate  (cytosol)

16. GMP:pyrophosphate phosphoribosyltransferase (rxn00915), EC 2.4.2.7, 2.4.2.8, 2.4.2.22
   PRPP + Guanine => PPi + GMP  (cytosol)

17. Deoxyguanosine:orthophosphate ribosyltransferase (rxn01446), EC 2.4.2.1, 2.4.2.4
   Phosphate + H+ + Deoxyguanosine <=> Guanine + deoxyribose-1-phosphate  (cytosol)

18. Deoxyadenosine:orthophosphate ribosyltransferase (rxn01859), EC 2.4.2.1, 2.4.2.4
   Phosphate + H+ + Deoxyadenosine <=> Adenine + deoxyribose-1-phosphate  (cytosol)

19. AMP:pyrophosphate phosphoribosyltransferase (rxn00139), EC 2.4.2.7, 2.4.2.8
   PRPP + Adenine => PPi + AMP  (cytosol)

20. Adenosine:orthophosphate ribosyltransferase (rxn01138), EC 2.4.2.1
   Phosphate + H+ + Adenosine <=> Adenine + Ribose 1-phosphate  (cytosol)

21. inosine:orthophosphate ribosyltransferase (rxn01358), EC 2.4.2.1, 2.4.2.15
   Phosphate + H+ + Inosine <=> HYXN + Ribose 1-phosphate  (cytosol)

22. IMP:pyrophosphate phosphoribosyltransferase (rxn00836), EC 2.4.2.8
   PRPP + HYXN => PPi + IMP  (cytosol)

23. Inosine 5'-monophosphate phosphohydrolase (rxn00831), EC 3.1.3.5, 3.1.3.5
   H2O + IMP => Phosphate + H+ + Inosine  (cytosol)

24. IMP 1,2-hydrolase (decyclizing) (rxn00832), EC 3.5.4.10
   H2O + IMP <=> FAICAR  (cytosol)

25. IMP:L-aspartate ligase (GDP-forming) (rxn00838), EC 6.3.4.4
   GTP + L-Aspartate + IMP <=> Phosphate + GDP + 2 H+ + Adenylosuccinate  (cytosol)

26. N6-(1,2-Dicarboxyethyl)AMP AMP-lyase (rxn00800), EC 4.3.2.2
   Adenylosuccinate <=> AMP + Fumarate  (cytosol)

27. 1-(5'-Phosphoribosyl)-5-amino-4-(N-succinocarboxamide)-imidazole (rxn03136), EC 4.3.2.2
   SAICAR <=> Fumarate + AICAR  (cytosol)

28. 10-Formyltetrahydrofolate:5'-phosphoribosyl-5-amino-4- (rxn03137), EC 2.1.2.3
   10-Formyltetrahydrofolate + AICAR => Tetrahydrofolate + FAICAR  (cytosol)

29. Deoxyinosine:orthophosphate ribosyltransferase (rxn01985), EC 2.4.2.1, 2.4.2.4
   Phosphate + H+ + Deoxyinosine <=> HYXN + deoxyribose-1-phosphate  (cytosol)

30. Xanthosine:orthophosphate ribosyltransferase (rxn01649), EC 2.4.2.1
   Phosphate + H+ + Xanthosine <=> XAN + Ribose 1-phosphate  (cytosol)

31. Xanthosine-5'-phosphate:L-glutamine amido-ligase (AMP-forming) (rxn00917), EC 6.3.5.2
   H2O + ATP + L-Glutamine + XMP => PPi + AMP + L-Glutamate + H+ + GMP  (cytosol)

32. Xanthosine 5'-phosphate phosphohydrolase (rxn01961), EC 3.1.3.5, 3.1.3.5
   H2O + XMP => Phosphate + H+ + Xanthosine  (cytosol)

33. Guanosine 5'-triphosphate pyrophosphohydrolase (rxn00301), EC 3.6.1.8, 3.6.1.19
   H2O + GTP => PPi + GMP  (cytosol)

34. ATP:GTP 3'-pyrophosphotransferase (rxn00303), EC 2.7.6.5
   ATP + GTP => AMP + Guanosine 5'-triphosphate,3'-diphosphate  (cytosol)

35. GTP:pyruvate O2-phosphotransferase (rxn00304), EC 2.7.1.40
   GDP + Phosphoenolpyruvate => Pyruvate + GTP  (cytosol)

36. GTP pyrophosphate-lyase (cyclizing) (rxn00307), EC 4.6.1.1, 4.6.1.2
   GTP => PPi + cGMP  (cytosol)

37. Inosine 5'-triphosphate pyrophosphohydrolase (rxn00514), EC 3.6.1.8, 3.6.1.19
   H2O + ITP => PPi + IMP  (cytosol)

38. ADPribose ribophosphohydrolase (rxn00775), EC 3.6.1.13
   H2O + ADPribose => AMP + ribose-5-phosphate  (cytosol)

39. 5-Phosphoribosylamine:pyrophosphate phosphoribosyltransferase (rxn00790), EC 2.4.2.14
   H2O + L-Glutamine + PRPP => PPi + L-Glutamate + 5-Phosphoribosylamine  (cytosol)

40. 5-Phospho-D-ribosylamine:glycine ligase (ADP-forming) (rxn02895), EC 6.3.4.13
   ATP + Glycine + 5-Phosphoribosylamine => ADP + Phosphate + H+ + GAR  (cytosol)

41. 10-Formyltetrahydrofolate:5'-phosphoribosylglycinamide (rxn03004), EC 2.1.2.2
   10-Formyltetrahydrofolate + GAR => H+ + Tetrahydrofolate + N-Formyl-GAR  (cytosol)

42. 5'-Phosphoribosylformylglycinamide:L-glutamine amido-ligase (rxn03084), EC 6.3.5.3
   H2O + ATP + L-Glutamine + N-Formyl-GAR => ADP + Phosphate + L-Glutamate + H+ + 5'-Phosphoribosylformylglycinamidine  (cytosol)

43. 2-(Formamido)-N1-(5-phosphoribosyl)acetamidine cyclo-ligase (rxn02937), EC 6.3.3.1
   ATP + 5'-Phosphoribosylformylglycinamidine <=> ADP + Phosphate + H+ + AIR  (cytosol)

44. allantoate amidinohydrolase (decarboxylating) (rxn01747), EC 3.5.3.9
   H2O + 2 H+ + Allantoate => CO2 + NH3 + Ureidoglycine  (cytosol)

45. Ureidoglycine aminohydrolase (rxn03842), EC 3.5.3.9
   H2O + Ureidoglycine <=> NH3 + Ureidoglycolate  (cytosol)

46. (-)-Ureidoglycolate urea-lyase (rxn00562), EC 4.3.2.3
   Ureidoglycolate => Glyoxalate + Urea  (cytosol)

47. XTP pyrophosphohydrolase (rxn01962), EC 3.6.1.19
   H2O + XTP => PPi + XMP  (cytosol)

48. 2'-Deoxyinosine-5'-triphosphate pyrophosphohydrolase (rxn02518), EC 3.6.1.19
   H2O + dITP => PPi + dIMP  (cytosol)

49. 2',3'-Cyclic AMP 3'-nucleotidohydrolase (rxn02521), EC 3.1.4.16
   H2O + 2',3'-Cyclic AMP => 3'-AMP  (cytosol)

50. 3'-Adenosine monophosphate phosphohydrolase (rxn01139), EC 3.1.3.6
   H2O + 3'-AMP => Phosphate + H+ + Adenosine  (cytosol)

51. 1-(5-Phosphoribosyl)-5-amino-4-carboxyimidazole:L-aspartate ligase (rxn03147), EC 6.3.2.6
   ATP + L-Aspartate + 5'-Phosphoribosyl-4-carboxy-5-aminoimidazole => ADP + Phosphate + 2 H+ + SAICAR  (cytosol)

52. 2',3'-Cyclic GMP 3'-nucleotidohydrolase (rxn03483), EC 3.1.4.16
   H2O + 2',3'-Cyclic GMP => Gp  (cytosol)

53. Guanosine 3'-phosphate phosphohydrolase (rxn01549), EC 3.1.3.6
   H2O + Gp => Phosphate + H+ + Guanosine  (cytosol)

54. Ribonucleotide reductase: GDP (rxn05233), EC 1.17.4.1
   GDP + trdrd => H2O + dGDP + trdox  (cytosol)

55. dATP:pyruvate O2-phosphotransferase (rxn01354), EC 2.7.1.40
   Phosphoenolpyruvate + dGDP => Pyruvate + dGTP  (cytosol)

56. 2'-Deoxyguanosine 5'-triphosphate pyrophosphohydrolase (rxn01351), EC 3.6.1.19
   H2O + dGTP => PPi + dGMP  (cytosol)

57. 2'-Deoxyguanosine 5'-monophosphate phosphohydrolase (rxn01445), EC 3.1.3.5, 3.1.3.5
   H2O + dGMP => Phosphate + H+ + Deoxyguanosine  (cytosol)

58. dGTP triphosphohydrolase (rxn01352), EC 3.1.5.1
   H+ + Deoxyguanosine + Triphosphate => H2O + dGTP  (cytosol)

59. Ribonucleotide reductase: GTP (rxn05234), EC 1.17.4.2
   GTP + trdrd => H2O + dGTP + trdox  (cytosol)